EMBL GEMs Streptomyces indicus CGMCC 4 5727: Anaplerotic Reactions
Organism: Streptomyces indicus CGMCC 4 5727
7 reactions and 8 genes.
The model file names no subsystems; reactions are grouped by the subsystem or pathway that their identifiers have in BiGG, VMH, KEGG or MetaCyc, so a group may be only a fragment of its pathway.

- Acetyl-CoA + Glyoxylate + H2O => CoA + H+ + L-Malate in the cytosol. Malate synthase (EC 2.3.3.9), encoded by WP_093607512.1.
- L-Malate + NAD+ => CO2 + NADH + Pyruvate in the cytosol. Malic enzyme (NAD) (EC 1.1.1.39), encoded by WP_093608292.1.
- L-Malate + NADP+ => CO2 + NADPH + Pyruvate in the cytosol. Malic enzyme (NADP) (EC 1.1.1.40), encoded by WP_093608292.1 or WP_093613521.1.
- H2O + Diphosphate => H+ + 2 Phosphate in the cytosol. Inorganic diphosphatase (EC 3.6.1.1), encoded by WP_093606704.1 or WP_093611989.1 or WP_093618341.1.
- H2O + Inorganic triphosphate => H+ + Phosphate + Diphosphate in the cytosol. Inorganic triphosphatase (EC 3.6.1.25), encoded by WP_093606704.1 or WP_093618341.1.
- CO2 + H2O + Phosphoenolpyruvate => H+ + Oxaloacetate + Phosphate in the cytosol. Phosphoenolpyruvate carboxylase (EC 4.1.1.31), encoded by WP_093615981.1.
- ATP + Oxaloacetate => ADP + CO2 + Phosphoenolpyruvate in the cytosol. Phosphoenolpyruvate carboxykinase (EC 4.1.1.49), encoded by WP_093611742.1.